Organism: Paenibacillus oryzae. Proteins placed by automatic annotation (unreviewed entries).

Sub-pathway: L-leucine from 3-methyl-2-oxobutanoate
Step 1 of 4: 2-isopropylmalate synthase (EC 2.3.3.13). Genes: leuA (A7K91_24635, A0A1A5YLA1), leuA (A7K91_11030, A0A1A5YTZ4)
  3-methyl-2-oxobutanoate + acetyl-CoA + H2O = (2S)-2-isopropylmalate + CoA + H(+) [RHEA:21524]
Step 2 of 4: 3-isopropylmalate dehydratase (EC 4.2.1.33). Genes: leuC (A7K91_04075, A0A1A5YGQ8), leuD (A7K91_04070, A0A1A5YGS2)
  (2R,3S)-3-isopropylmalate = (2S)-2-isopropylmalate [RHEA:32287]
Step 3 of 4: 3-isopropylmalate dehydrogenase (EC 1.1.1.85). Genes: leuB (A7K91_24655, A0A1A5YLM3)
  (2R,3S)-3-isopropylmalate + NAD(+) = 4-methyl-2-oxopentanoate + CO2 + NADH [RHEA:32271]
Step 4 of 4: branched-chain-amino-acid transaminase (EC 2.6.1.42). Genes: A7K91_05445 (A0A1A5YHI9)
  L-leucine + 2-oxoglutarate = 4-methyl-2-oxopentanoate + L-glutamate [RHEA:18321]
  L-valine + 2-oxoglutarate = 3-methyl-2-oxobutanoate + L-glutamate [RHEA:24813]
  L-isoleucine + 2-oxoglutarate = (S)-3-methyl-2-oxopentanoate + L-glutamate [RHEA:24801]
Step 4 of 4: branched-chain-amino-acid transaminase (EC 2.6.1.42). Genes: ilvE (A7K91_19080, A0A1A5YNZ1)
  L-valine + 2-oxoglutarate = 3-methyl-2-oxobutanoate + L-glutamate [RHEA:24813]
  L-leucine + 2-oxoglutarate = 4-methyl-2-oxopentanoate + L-glutamate [RHEA:18321]
  L-isoleucine + 2-oxoglutarate = (S)-3-methyl-2-oxopentanoate + L-glutamate [RHEA:24801]

Pathway: L-leucine biosynthesis (amino-acid biosynthesis) in Paenibacillus oryzae.
